L-proline degradation into L-glutamate in Chelatococcus composti

Class: Amino-acid degradation. Proteins placed by automatic annotation (unreviewed entries).

Sub-pathway: L-glutamate from L-proline
Step 2 of 2: L-glutamate gamma-semialdehyde dehydrogenase (EC 1.2.1.88); proline dehydrogenase (EC 1.5.5.2). Genes: HNQ73_002877 (A0A841KAT8)
  L-glutamate 5-semialdehyde + NAD(+) + H2O = L-glutamate + NADH + 2 H(+) [RHEA:30235]
  L-proline + a quinone = (S)-1-pyrroline-5-carboxylate + a quinol + H(+) [RHEA:23784]
